Regulon: Oropetium_20150105_10171 targets
Species: Oropetium thomaeum
Database: PlantRegMap
Method: promoter scan with the factor's binding motif, no further support

Genes with the motif in their promoter (161):
Oropetium_20150105_00136, Oropetium_20150105_00283, Oropetium_20150105_00472, Oropetium_20150105_00473, Oropetium_20150105_00492, Oropetium_20150105_00595, Oropetium_20150105_00770, Oropetium_20150105_00771, Oropetium_20150105_00772, Oropetium_20150105_00793, Oropetium_20150105_00890, Oropetium_20150105_01247, Oropetium_20150105_01407, Oropetium_20150105_01635, Oropetium_20150105_01950, Oropetium_20150105_02142, Oropetium_20150105_02343, Oropetium_20150105_02542, Oropetium_20150105_02622, Oropetium_20150105_02711, Oropetium_20150105_02721, Oropetium_20150105_02987, Oropetium_20150105_03172, Oropetium_20150105_03893, Oropetium_20150105_03994,
Oropetium_20150105_04052, Oropetium_20150105_04078, Oropetium_20150105_04491, Oropetium_20150105_04664, Oropetium_20150105_04853, Oropetium_20150105_05274, Oropetium_20150105_05794, Oropetium_20150105_05834, Oropetium_20150105_05906, Oropetium_20150105_06218, Oropetium_20150105_06529, Oropetium_20150105_06723, Oropetium_20150105_06734, Oropetium_20150105_06743, Oropetium_20150105_06748, Oropetium_20150105_07169, Oropetium_20150105_07471, Oropetium_20150105_07515, Oropetium_20150105_07599, Oropetium_20150105_07614, Oropetium_20150105_07803, Oropetium_20150105_08248, Oropetium_20150105_08286, Oropetium_20150105_08400, Oropetium_20150105_08585,
Oropetium_20150105_09141, Oropetium_20150105_09372, Oropetium_20150105_09412, Oropetium_20150105_09662, Oropetium_20150105_09967, Oropetium_20150105_10018, Oropetium_20150105_10082, Oropetium_20150105_10193, Oropetium_20150105_10393, Oropetium_20150105_10491, Oropetium_20150105_10503, Oropetium_20150105_10614, Oropetium_20150105_10785, Oropetium_20150105_11156, Oropetium_20150105_11422, Oropetium_20150105_11428, Oropetium_20150105_11618, Oropetium_20150105_11675, Oropetium_20150105_11701, Oropetium_20150105_11802, Oropetium_20150105_11928, Oropetium_20150105_12031, Oropetium_20150105_12158, Oropetium_20150105_12377, Oropetium_20150105_12496,
Oropetium_20150105_13443, Oropetium_20150105_13531, Oropetium_20150105_13792, Oropetium_20150105_13855, Oropetium_20150105_13868, Oropetium_20150105_14010, Oropetium_20150105_14216, Oropetium_20150105_14302, Oropetium_20150105_14596, Oropetium_20150105_14759, Oropetium_20150105_14987, Oropetium_20150105_15096, Oropetium_20150105_15115, Oropetium_20150105_15212, Oropetium_20150105_15282, Oropetium_20150105_15589, Oropetium_20150105_15928, Oropetium_20150105_16116, Oropetium_20150105_16256, Oropetium_20150105_16385, Oropetium_20150105_16491, Oropetium_20150105_16670, Oropetium_20150105_17341, Oropetium_20150105_17506, Oropetium_20150105_17749,
Oropetium_20150105_17880, Oropetium_20150105_18069, Oropetium_20150105_18163, Oropetium_20150105_18220, Oropetium_20150105_18445, Oropetium_20150105_18592, Oropetium_20150105_18705, Oropetium_20150105_19131, Oropetium_20150105_19367, Oropetium_20150105_19606, Oropetium_20150105_19683, Oropetium_20150105_19703, Oropetium_20150105_20154, Oropetium_20150105_20342, Oropetium_20150105_20505, Oropetium_20150105_20544, Oropetium_20150105_20734, Oropetium_20150105_20853, Oropetium_20150105_21364, Oropetium_20150105_21456, Oropetium_20150105_21492, Oropetium_20150105_21506, Oropetium_20150105_21605, Oropetium_20150105_21677, Oropetium_20150105_21734,
Oropetium_20150105_22333, Oropetium_20150105_22558, Oropetium_20150105_22569, Oropetium_20150105_23139, Oropetium_20150105_23224, Oropetium_20150105_23404, Oropetium_20150105_23647, Oropetium_20150105_23845, Oropetium_20150105_24005, Oropetium_20150105_24079, Oropetium_20150105_24113, Oropetium_20150105_24227, Oropetium_20150105_24304, Oropetium_20150105_24555, Oropetium_20150105_24973, Oropetium_20150105_24997, Oropetium_20150105_25049, Oropetium_20150105_25114, Oropetium_20150105_25202, Oropetium_20150105_25459, Oropetium_20150105_25639, Oropetium_20150105_25754, Oropetium_20150105_26031, Oropetium_20150105_26098, Oropetium_20150105_27015,
Oropetium_20150105_27102, Oropetium_20150105_27230, Oropetium_20150105_27407, Oropetium_20150105_27595, Oropetium_20150105_27682, Oropetium_20150105_27685, Oropetium_20150105_27840, Oropetium_20150105_27917, Oropetium_20150105_28149, Oropetium_20150105_28229, Oropetium_20150105_28319
